Organism: Rhodotorula graminis WP1. Proteins placed by automatic annotation (unreviewed entries).

Other members. Genes: RHOBADRAFT_66457 (A0A194S1L6)

Pathway: iron-sulfur cluster biosynthesis (cofactor biosynthesis) in Rhodotorula graminis WP1.
